Purine metabolism in Archaeoglobus fulgidus DSM 4304
Subsystem of KBase model GCF_000008665.1, a genome-scale metabolic model of Archaeoglobus fulgidus DSM 4304. It holds 34 reactions and 20 genes.
The model file names no subsystems; reactions are grouped by the subsystem or pathway that their identifiers have in BiGG, VMH, KEGG or MetaCyc, so a group may be only a fragment of its pathway.

reaction | equation | compartment | EC | gene rule | PMID
rxn00361_c0: ATP:adenylylsulfate 3'-phosphotransferase | ATP + APS ⇌ ADP + 3-phosphoadenylylsulfate + H+ | cytosol | 2.7.1.25 | cysC | -
rxn00097_c0: ATP:AMP phosphotransferase | ATP + AMP + H+ ⇌ 2 ADP | cytosol | 2.7.4.3 | AF_RS03430 | -
rxn00926_c0: Adenine aminohydrolase | H2O + H+ + Adenine → NH3 + HYXN | cytosol | 3.5.4.2 | ade | -
rxn02938_c0: 1-(5-Phospho-D-ribosyl)-5-amino-4-imidazolecarboxylate carboxy-lyase | H+ + 5'-Phosphoribosyl-4-carboxy-5-aminoimidazole → CO2 + AIR | cytosol | 4.1.1.21 | purE or purE | -
rxn02937_c0: 2-(Formamido)-N1-(5-phosphoribosyl)acetamidine cyclo-ligase (ADP-forming) | ATP + 5'-Phosphoribosylformylglycinamidine ⇌ ADP + Phosphate + H+ + AIR | cytosol | 6.3.3.1 | purM | -
rxn01445_c0: 2'-Deoxyguanosine 5'-monophosphate phosphohydrolase | H2O + dGMP → Phosphate + Deoxyguanosine | cytosol | 3.1.3.5 | AF_RS04440 | -
rxn04457_c0: rxn04457 | 5-Hydroxy-2-oxo-4-ureido-2,5-dihydro-1H-imidazole-5-carboxylate → CO2 + (R)-Allantoin | cytosol | - | - | -
rxn00790_c0: 5-phosphoribosylamine:diphosphate phospho-alpha-D-ribosyltransferase (glutamate-amidating) | H2O + L-Glutamine + PRPP → PPi + L-Glutamate + H+ + 5-Phosphoribosylamine | cytosol | 2.4.2.14 | purF | -
rxn02895_c0: 5-Phospho-D-ribosylamine:glycine ligase (ADP-forming) | ATP + Glycine + 5-Phosphoribosylamine → ADP + Phosphate + H+ + GAR | cytosol | 6.3.4.13 | purD | -
rxn00237_c0: ATP:GDP phosphotransferase | ATP + GDP ⇌ ADP + GTP | cytosol | 2.7.4.6 | ndk | -
rxn00132_c0: Adenosine 5'-monophosphate phosphohydrolase | H2O + AMP → Phosphate + Adenosine | cytosol | 3.1.3.5 | AF_RS04440 | -
rxn00838_c0: IMP:L-aspartate ligase (GDP-forming) | GTP + L-Aspartate + IMP → Phosphate + GDP + 2 H+ + Adenylosuccinate | cytosol | 6.3.4.4 | AF_RS04265 | -
rxn00800_c0: N6-(1,2-dicarboxyethyl)AMP AMP-lyase (fumarate-forming) | Adenylosuccinate ⇌ AMP + Fumarate | cytosol | 4.3.2.2 | purB | -
rxn03136_c0: 1-(5'-Phosphoribosyl)-5-amino-4-(N-succinocarboxamide)-imidazole AMP-lyase | SAICAR ⇌ H+ + Fumarate + AICAR | cytosol | 4.3.2.2 | purB | -
rxn04784_c0: 5-formaminoimidazole-4-carboxamide-1-beta-D-ribofuranosyl 5'-monophosphate synthetase | ATP + Formate + AICAR → ADP + Phosphate + FAICAR | cytosol | 6.3.4.-, 6.3.4.23 | - | -
rxn00832_c0: IMP 1,2-hydrolase (decyclizing) | H2O + IMP ⇌ FAICAR | cytosol | 2.1.2.3, 3.5.4.10 | AF_RS00555 and AF_RS01275 | -
rxn00831_c0: Inosine 5'-monophosphate phosphohydrolase | H2O + IMP → Phosphate + Inosine | cytosol | 3.1.3.5, 3.1.3.99 | AF_RS04440 | -
rxn00915_c0: GMP:diphosphate 5-phospho-alpha-D-ribosyltransferase | PRPP + Guanine → PPi + H+ + GMP | cytosol | 2.4.2.22, 2.4.2.7, 2.4.2.8 | AF_RS01180 | -
rxn00913_c0: Guanosine 5'-monophosphate phosphohydrolase | H2O + GMP → Phosphate + Guanosine | cytosol | 3.1.3.5 | AF_RS04440 | -
rxn00239_c0: ATP:GMP phosphotransferase | ATP + H+ + GMP → ADP + GDP | cytosol | 2.7.4.8 | - | -
rxn03147_c0: 1-(5-Phosphoribosyl)-5-amino-4-carboxyimidazole:L-aspartate ligase (ADP-forming) | ATP + L-Aspartate + 5'-Phosphoribosyl-4-carboxy-5-aminoimidazole → ADP + Phosphate + H+ + SAICAR | cytosol | 6.3.2.6 | purC | -
rxn01544_c0: XMP:pyrophosphate phosphoribosyltransferase | PRPP + XAN → PPi + H+ + XMP | cytosol | 2.4.2.22, 2.4.2.8 | AF_RS01180 | -
rxn01961_c0: Xanthosine 5'-phosphate phosphohydrolase | H2O + XMP → Phosphate + Xanthosine | cytosol | 3.1.3.5 | AF_RS04440 | -
rxn00515_c0: ATP:IDP phosphotransferase | ATP + IDP ⇌ ADP + ITP | cytosol | 2.7.4.6 | ndk | -
rxn01353_c0: ATP:dGDP phosphotransferase | ATP + dGDP ⇌ ADP + dGTP | cytosol | 2.7.4.6 | ndk | -
rxn00775_c0: ADPribose ribophosphohydrolase | H2O + ADPribose → AMP + 2 H+ + ribose-5-phosphate | cytosol | 3.6.1.-, 3.6.1.13, 3.6.1.21 | AF_RS06235 | -
rxn00065_c0: ATP diphosphate-lyase (cyclizing; 3',5'-cyclic-AMP-forming) | ATP → PPi + H+ + cAMP | cytosol | 4.6.1.1 | cyaB or cyaB | -
rxn01127_c0: ATP:dAMP phosphotransferase | ATP + H+ + dAMP ⇌ ADP + dADP | cytosol | 2.7.4.11, 2.7.4.3 | AF_RS03430 | -
rxn00839_c0: ATP:dADP phosphotransferase | ATP + dADP ⇌ ADP + dATP | cytosol | 2.7.4.6 | ndk | -
rxn03084_c0: 5'-Phosphoribosylformylglycinamide:L-glutamine amido-ligase (ADP-forming) | H2O + ATP + L-Glutamine + N-Formyl-GAR → ADP + Phosphate + L-Glutamate + H+ + 5'-Phosphoribosylformylglycinamidine | cytosol | 6.3.5.3 | purL and purQ and purS | -
rxn01507_c0: 2'-Deoxyadenosine 5'-monophosphate phosphohydrolase | H2O + dAMP → Phosphate + Deoxyadenosine | cytosol | 3.1.3.5 | AF_RS04440 | -
rxn05232_c0: 2'-Deoxyadenosine 5'-triphosphate:oxydized-thioredoxin 2'-oxidoreductase | ATP + trdrd → H2O + dATP + trdox | cytosol | 1.17.4.2 | - | -
rxn00837_c0: inosine-5'-phosphate:NADP+ oxidoreductase (aminating) | NADP + NH3 + IMP → NADPH + 2 H+ + GMP | cytosol | 1.6.6.8, 1.7.1.7 | - | -
rxn05234_c0: 2'-Deoxyguanosine 5'-triphosphate:oxydized-thioredoxin 2'-oxidoreductase | GTP + trdrd → H2O + dGTP + trdox | cytosol | 1.17.4.2 | - | -